Organism: Trypanosoma rangeli SC58. Proteins placed by automatic annotation (unreviewed entries).

Member: 2-(3-amino-3-carboxypropyl)histidine synthase (EC 2.5.1.108). Genes: TRSC58_03962 (A0A061J4V1)
  L-histidyl-[translation elongation factor 2] + S-adenosyl-L-methionine = 2-[(3S)-amino-3-carboxypropyl]-L-histidyl-[translation elongation factor 2] + S-methyl-5'-thioadenosine + H(+) [RHEA:36783]
Member: diphthine methyl ester synthase (EC 2.1.1.314). Genes: TRSC58_00353 (A0A061J8Y0)
  2-[(3S)-amino-3-carboxypropyl]-L-histidyl-[translation elongation factor 2] + 4 S-adenosyl-L-methionine = diphthine methyl ester-[translation elongation factor 2] + 4 S-adenosyl-L-homocysteine + 3 H(+) [RHEA:42652]
Other members. Genes: TRSC58_06677 (A0A061IUE2)

Pathway: peptidyl-diphthamide biosynthesis (protein modification) in Trypanosoma rangeli SC58.
